Target: SUPT20HL2
Organism: Homo sapiens
Evidence: text mining, prediction, high-throughput screens or automatic expansion of pathway diagrams; not curated as such by hand
Identifier: P0C7V6
Protein name: Transcription factor SPT20 homolog-like 2

Text-mined or predicted regulation:
1. Transcription factors without a cited paper, each regulates transcription of SUPT20HL2: CTCF, HNF4A, STAT1 [PAZAR, DoRothEA confidence D]

Intercellular roles and location: ecm